2219225.11 (emmamglass/ProbioticsAndWomensHealth): Biosynthesis of unsaturated fatty acids
Organism: Pseudomonas asiatica
3 reactions and 20 genes.
The model file names no subsystems; reactions are grouped by the subsystem or pathway that their identifiers have in BiGG, VMH, KEGG or MetaCyc, so a group may be only a fragment of its pathway.
Gene identifiers with a prefix, such as ppuh:B479_08300, appear to be sequence matches in KEGG and can belong to other species.

1. rxn07725 (rxn07725_c), EC 4.2.1.-
   (6Z,9Z,12Z,15Z,18Z,21Z)-3-Hydroxytetracosahexa-6,9,12,15,18,21- enoyl-CoA <=> (2E,6Z,9Z,12Z,15Z,18Z,21Z)-Tetracosahepta-2,6,9,12,15,18,21-enoyl- CoA + H2O  (cytosol)
   Genes: ppuh:B479_08300

2. rxn07741 (rxn07741_c), EC 4.2.1.-
   (6Z,9Z,12Z,15Z,18Z)-3-Hydroxytetracosapenta-6,9,12,15,18-enoyl-CoA <=> (2E,6Z,9Z,12Z,15Z,18Z)-Tetracosahexa-2,6,9,12,15,18-enoyl-CoA + H2O  (cytosol)
   Genes: ppuh:B479_08300

3. rxn07573 (rxn07573_c), EC 1.1.1.-
   3-Oxostearoyl-CoA + NADPH + H+ <=> 3-Hydroxystearoyl-CoA + NADP  (cytosol)
   Genes: thet:F1847_01145 or bli:BL03119 or pmq:PM3016_3898 or pvc:G3341_09035 or mvc:MSVAZ_2437 or pfib:PI93_003135 or dwd:DSCW_59060 or ppuh:B479_07205 or ppu:PP_1914 or acit:HPK19_04135 or ppuh:B479_12060 or pagh:NIES204_35430 or idi:CWC33_10415 or bsd:BLASA_2571 or mro:MROS_2738 or cag:Cagg_0630 or amag:I533_04885 or bts:Btus_0756 or ppuh:B479_03415